Novobiocin biosynthesis - Mycobacterium senriense
KEGG pathway mser00401
Organism: Mycobacterium senriense (Prokaryotes > Bacteria > Actinomycetota > Mycobacterium)
Projected from a reference pathway through KEGG orthologs, so not all of it need apply to this organism.
Only part of this genome's gene assignments is listed here.
Class: Metabolism > Biosynthesis of other secondary metabolites

## Reactions
- Prephenate => 3-(4-Hydroxyphenyl)pyruvate. Prephenate + NAD+ <=> 3-(4-Hydroxyphenyl)pyruvate + CO2 + NADH + H+ (R01728, EC 1.3.1.12). Catalysed by prephenate dehydrogenase: tyrA (MTY59_21620).
